# Pantothenate and CoA biosynthesis - Hymenobacter sublimis
KEGG pathway hsb00770
Organism: Hymenobacter sublimis (Prokaryotes > Bacteria > Bacteroidota > Hymenobacter)
Genes are placed on KEGG's reference pathway by orthology. The organism may not use every step.
Only part of this genome's gene assignments is listed here.
Class: Metabolism > Metabolism of cofactors and vitamins

[Coenzyme A biosynthesis, pantothenate => CoA (module M00120, complete in this genome)]
1) Pantothenate => D-4'-Phosphopantothenate. ATP + Pantothenate <=> ADP + D-4'-Phosphopantothenate (R03018, EC 2.7.1.33). Catalysed by type III pantothenate kinase: MWH26_18180.
2) D-4'-Phosphopantothenate => (R)-4'-Phosphopantothenoyl-L-cysteine. CTP + D-4'-Phosphopantothenate + L-Cysteine <=> CMP + Diphosphate + (R)-4'-Phosphopantothenoyl-L-cysteine (R04231, EC 6.3.2.5). Catalysed by phosphopantothenoylcysteine decarboxylase / phosphopantothenate---cysteine ligase: MWH26_03005.
3) (R)-4'-Phosphopantothenoyl-L-cysteine => Pantetheine 4'-phosphate. (R)-4'-Phosphopantothenoyl-L-cysteine <=> Pantetheine 4'-phosphate + CO2 (R03269, EC 4.1.1.36). Catalysed by phosphopantothenoylcysteine decarboxylase / phosphopantothenate---cysteine ligase: MWH26_03005.
4) Pantetheine 4'-phosphate <=> Dephospho-CoA. ATP + Pantetheine 4'-phosphate <=> Diphosphate + Dephospho-CoA (R03035, EC 2.7.7.3). Catalysed by pantetheine-phosphate adenylyltransferase: coaD (MWH26_11615).
5) Dephospho-CoA => CoA. ATP + Dephospho-CoA <=> ADP + CoA (R00130, EC 2.7.1.24). Catalysed by dephospho-CoA kinase: coaE (MWH26_18505).

[Pantothenate biosynthesis, valine/L-aspartate => pantothenate (module M00119, partly present)]
1) L-Valine <=> 3-Methyl-2-oxobutanoic acid. L-Valine + 2-Oxoglutarate <=> 3-Methyl-2-oxobutanoic acid + L-Glutamate (R01214, EC 2.6.1.42). Catalysed by branched-chain amino acid aminotransferase: MWH26_13165.
2) 3-Methyl-2-oxobutanoic acid => 2-Dehydropantoate. 5,10-Methylenetetrahydrofolate + 3-Methyl-2-oxobutanoic acid + H2O <=> Tetrahydrofolate + 2-Dehydropantoate (R01226, EC 2.1.2.11). Catalysed by 3-methyl-2-oxobutanoate hydroxymethyltransferase: panB (MWH26_13500).
3) 2-Dehydropantoate <=> (R)-Pantoate. Reaction R02472.
4) New starting compound: L-Aspartate => beta-Alanine. L-Aspartate <=> beta-Alanine + CO2 (R00489, EC 4.1.1.11). Catalysed by aspartate 1-decarboxylase: MWH26_18295.
5) (R)-Pantoate + beta-Alanine => Pantothenate. ATP + (R)-Pantoate + beta-Alanine <=> AMP + Diphosphate + Pantothenate (R02473, EC 6.3.2.1). Catalysed by pantoate--beta-alanine ligase: panC (MWH26_18290).

[Further reactions]
- 3-Aminopropanal => beta-Alanine. 3-Aminopropanal + NAD+ + H2O <=> beta-Alanine + NADH + H+ (R00904, EC 1.2.1.3). Catalysed by aldehyde dehydrogenase (NAD+): MWH26_16285.
- Acyl-carrier protein => Pantetheine 4'-phosphate + Apo-[acyl-carrier protein]. Acyl-carrier protein + H2O <=> Pantetheine 4'-phosphate + Apo-[acyl-carrier protein] (R01623, EC 3.1.4.14). Catalysed by acyl carrier protein phosphodiesterase: MWH26_09115.
- Pantetheine => Pantetheine 4'-phosphate. ATP + Pantetheine <=> ADP + Pantetheine 4'-phosphate (R02971, EC 2.7.1.33). Catalysed by type III pantothenate kinase: MWH26_18180.
- N-((R)-Pantothenoyl)-L-cysteine => (R)-4'-Phosphopantothenoyl-L-cysteine. ATP + N-((R)-Pantothenoyl)-L-cysteine <=> ADP + (R)-4'-Phosphopantothenoyl-L-cysteine (R04391, EC 2.7.1.33). Catalysed by type III pantothenate kinase: MWH26_18180.

[Modules complete in this genome]
- Coenzyme A biosynthesis, pantothenate => CoA (M00120)
